Pyruvate fermentation in Rodentibacter heidelbergensis

Class: Fermentation. Proteins placed by automatic annotation (unreviewed entries).

Sub-pathway: formate from pyruvate
Step 1 of 1: formate C-acetyltransferase (EC 2.3.1.54). Genes: BKK48_06890 (A0A1V3I8S9)
  formate + acetyl-CoA = pyruvate + CoA [RHEA:11844]
